# Protein biosynthesis > organelle machinery > plastidial ribosome > large ribosomal subunit proteome > component psRPL35

Organism: Musa acuminata
Source: MapMan bin assignment (PLAZA 5.0)

Genes assigned to this bin (2):
- Ma03_g13190
- Ma01_g00800

Identifier: 17.7.2.1.30
Parent bin: Protein biosynthesis > organelle machinery > plastidial ribosome > large ribosomal subunit proteome
